MapMan bin: DNA damage response > nucleotide excision repair (NER) > multi-functional TFIIh complex > CAK kinase module > cyclin subunit
Species: Setaria viridis
Database: MapMan bin assignment (PLAZA 5.0)
Identifier: 14.6.3.1.2
Parent bin: DNA damage response > nucleotide excision repair (NER) > multi-functional TFIIh complex > CAK kinase module

Genes assigned to this bin (1):
- LOC117838030 (cyclin-H1-1)
